A KEGG organism pathway
Organism: Ictidomys tridecemlineatus (thirteen-lined ground squirrel) (Eukaryotes > Animals > Mammals > Rodents)
Genes are placed on KEGG's reference pathway by orthology. The organism may not use every step.

Interactions and regulation (reference wiring, genes placed by orthology):
  Key: -> activation, -| inhibition, => induced expression, =| repressed expression, --- binding, -+- dissociation, ..> indirect effect, -/- lost interaction, ... state change.
  Angiotensin (1-7) -> Mas1
  Alamandine -> Mrgprd
  Ren -> Atp6ap2
  Angiotensin II -> Agtr2; Agtr1
  Angiotensin A -> Agtr2; Agtr1
  Angiotensin IV -> Lnpep
  Angiotensin III -> Agtr2; Agtr1

Genes:
  Lnpep (101968824): cystinyl aminopeptidase [K01257; EC 3.4.11.3]
  101968434: angiotensin-converting enzyme-like protein Ace3 isoform X1 [K01283; EC 3.4.15.1]
  101968921: angiotensin-converting enzyme isoform X1 [K01283; EC 3.4.15.1]
  Prcp (101970240): lysosomal Pro-X carboxypeptidase [K01285; EC 3.4.16.2]
  101959956: cathepsin G [K01319; EC 3.4.21.20]
  Prep (101977017): prolyl oligopeptidase [K01322; EC 3.4.21.26]
  101975297: tissue kallikrein [K01325; EC 3.4.21.35]
  Klk1 (106145451): tissue kallikrein [K01325; EC 3.4.21.35]
  Ren (101961548): renin [K01380; EC 3.4.23.15]
  Mme (101956750): neprilysin [K01389; EC 3.4.24.11]
  Thop1 (101963829): thimet oligopeptidase [K01392; EC 3.4.24.15]
  Nln (101965900): neurolysin [K01393; EC 3.4.24.16]
  Agtr1 (101964662): type-1 angiotensin II receptor [K04166]
  Agtr2 (101965212): angiotensin II receptor type 2 [K04167]
  Mas1 (101965218): proto-oncogene Mas [K04303]
  Mrgprd (101962879): Mas-related G protein-coupled receptor member D [K08392]
  Cpa3 (101963905): carboxypeptidase A3 [K08780; EC 3.4.17.1]
  Ace2 (101962991): angiotensin-converting enzyme 2 [K09708; EC 3.4.17.23]
  Agt (101970024): angiotensinogen [K09821]
  Anpep (101972738): aminopeptidase N [K11140; EC 3.4.11.2]
  Enpep (101965356): glutamyl aminopeptidase [K11141; EC 3.4.11.7]
  Ctsa (101970741): LOW QUALITY PROTEIN: lysosomal protective protein [K13289; EC 3.4.16.5]
  Atp6ap2 (101969955): renin receptor [K19514]

Name of this pathway: Renin-angiotensin system - Ictidomys tridecemlineatus (thirteen-lined ground squirrel)
KEGG pathway iti04614
Class: Organismal Systems > Endocrine system
